UDP-alpha-D-xylose biosynthesis in Micromonospora sediminicola

Class: Nucleotide-sugar biosynthesis. Proteins placed by automatic annotation (unreviewed entries).

Other members. Genes: GA0070622_0564 (A0A1A9B3K3)
